Alpha-ribazole biosynthesis in Marinithermofilum abyssi

Class: Nucleoside biosynthesis. Proteins placed by automatic annotation (unreviewed entries).

Sub-pathway: alpha-ribazole from 5,6-dimethylbenzimidazole
Step 1 of 2: nicotinate-nucleotide--dimethylbenzimidazole phosphoribosyltransferase (EC 2.4.2.21). Genes: cobT (GCM10011571_06230, A0A8J2VHG3)
  5,6-dimethylbenzimidazole + nicotinate beta-D-ribonucleotide = alpha-ribazole 5'-phosphate + nicotinate + H(+) [RHEA:11196]
